One subsystem of EMBL GEMs Actinoplanes philippinensis DSM 43019, a genome-scale metabolic model of Actinoplanes philippinensis DSM 43019: 6 reactions and 6 genes.
The model file names no subsystems; reactions are grouped by the subsystem or pathway that their identifiers have in BiGG, VMH, KEGG or MetaCyc, so a group may be only a fragment of its pathway.

- L-Lysine + O2 => CO2 + H+ + H2O + 5-Aminopentanamide in the cytosol. Lysine oxygenase (EC 1.13.12.2), encoded by WP_093621289.1.
- H2O + 5-Aminopentanamide => 5-Aminopentanoate + Ammonia in the cytosol. APENTAMAH (EC 3.5.1.30), encoded by WP_093620624.1.
- 2-Oxoglutarate + 5-Aminopentanoate <=> L-Glutamate + 5-Oxopentanoate in the cytosol. 5-aminopentanoate:2-oxoglutarate aminotransferase (EC 2.6.1.48), encoded by WP_093616492.1.
- H2O + NAD+ + 5-Oxopentanoate => 2 H+ + NADH + Glutarate in the cytosol. Glutarate-semialdehyde:NAD+ oxidoreductase (EC 1.2.1.20), encoded by WP_093616276.1 or WP_093619181.1.
- ATP + CoA + Glutarate => ADP + Phosphate + Glutaryl-CoA in the cytosol. Glutaryl-CoA synthetase (EC 6.2.1.6), no gene assigned.
- FAD + H+ + Glutaryl-CoA => Crotonoyl-CoA + CO2 + FADH2 in the cytosol. Glutaryl-CoA dehydrogenase (citosol) (EC 1.3.99.7), encoded by WP_093614615.1.

Subsystem: Lysine metabolism